Valine, leucine and isoleucine biosynthesis - Companilactobacillus zhachilii
KEGG pathway lzh00290
Organism: Companilactobacillus zhachilii (Prokaryotes > Bacteria > Bacilli > Companilactobacillus)
The steps and any description are KEGG's general ones. This genome's genes are matched to them by orthology.
Class: Metabolism > Amino acid metabolism

[Reactions]
* Pyruvate => (S)-2-Acetolactate. (S)-2-Acetolactate + CO2 <=> 2 Pyruvate (R00226, EC 2.2.1.6). Catalysed by acetolactate synthase I/II/III large subunit: alsS (D1B17_10265).
* 3-Methyl-2-oxobutanoic acid => L-Valine. L-Valine + 2-Oxoglutarate <=> 3-Methyl-2-oxobutanoic acid + L-Glutamate (R01214, EC 2.6.1.42). Catalysed by branched-chain amino acid aminotransferase: D1B17_09620.
* 2-Oxobutanoate => (S)-2-Aceto-2-hydroxybutanoate. Pyruvate + 2-Oxobutanoate <=> (S)-2-Aceto-2-hydroxybutanoate + CO2 (R08648, EC 2.2.1.6). Catalysed by acetolactate synthase I/II/III large subunit: alsS.
* (S)-3-Methyl-2-oxopentanoic acid => L-Isoleucine. L-Isoleucine + 2-Oxoglutarate <=> (S)-3-Methyl-2-oxopentanoic acid + L-Glutamate (R02199, EC 2.6.1.42). Catalysed by branched-chain amino acid aminotransferase: D1B17_09620.
* L-Threonine => 2-Oxobutanoate. L-Threonine <=> 2-Oxobutanoate + Ammonia (R00996, EC 4.3.1.19). Catalysed by threonine dehydratase: tdcB (D1B17_11080).
* L-Leucine <=> 4-Methyl-2-oxopentanoate. L-Leucine + 2-Oxoglutarate <=> 4-Methyl-2-oxopentanoate + L-Glutamate (R01090, EC 2.6.1.42). Catalysed by branched-chain amino acid aminotransferase: D1B17_09620.
